Pathway: Biosynthesis of various plant secondary metabolites - Aliarcobacter butzleri RM4018
KEGG pathway abu00999
Organism: Aliarcobacter butzleri RM4018 (Prokaryotes > Bacteria > Campylobacterota > Aliarcobacter)
The steps and any description are KEGG's general ones. This genome's genes are matched to them by orthology.
Class: Metabolism > Biosynthesis of other secondary metabolites

Reactions
- L-Methionine => S-Adenosyl-L-methionine. Orthophosphate + Diphosphate + S-Adenosyl-L-methionine <=> ATP + L-Methionine + H2O (R00177, EC 2.5.1.6). Catalysed by S-adenosylmethionine synthetase: metK (Abu_0445).
- 3-Dehydroshikimate => 3,5-Dehydroshikimate. 3-Dehydroshikimate + NADP+ <=> 3,5-Dehydroshikimate + NADPH + H+ (R12885, EC 1.1.1.25). Catalysed by shikimate dehydrogenase: aroE (Abu_1073).
